# Vancomycin resistance - Propionibacterium acidifaciens
KEGG pathway pacd01502
Organism: Propionibacterium acidifaciens (Prokaryotes > Bacteria > Actinomycetota > Propionibacterium)
Projected from a reference pathway through KEGG orthologs, so not all of it need apply to this organism.
Class: Human Diseases > Drug resistance: antimicrobial

Vancomycin (VCM) is a glycopeptide antibiotic agent that inhibits the synthesis of peptidolgycan in the production of bacterial cell walls. It is active in most Gram-positive bacteria and acts by binding to the D-Ala-D-Ala C-terminus of pentapeptide, thus blocking the addition of subunits to the peptidoglycan backbone. The resistance to VCM was first described among enterococci in the late 1980s in Europe. Subsequently, vancomycin-resistant enteococci (VRE) have been observed in many countries. The genes encoding resistance are carried on plasmids that can tranfer themselves from cell to cell and on tranponsons that can jump from plamids to the chromosome. Up to now, at least six resistance operon types are characterized, namely VanA, VanB, VanC, VanD, VanE and VanG. The VanA and VanB operons are detected on plasmids or in the chromosome, whereas the rest are found in the chromosome. In addition, Streptomyces, which is non-pathogenic, non-glycopeptide-producing actinomycete, also shows high-level resistance to VCM. In Streptomyces, novel genes (vanK and vanJ) are characterized with no counterparts found in the resistance clusters of pathogenic bacteria. The expression of vancomycin resistance pathway is induced by the VanS-VanR two component system, and D-Ala-D-Lac or D-Ala-D-Ser dipsipeptides are formed in place of D-Ala-D-Ala dipeptide. Thus, VCM cannot bind to pentadepsipeptide[D-Lac] or pentadepsipeptide[D-Ser]. The D-Ala-D-Lac variation shows high levels of resistance to VCM, especially in VanA type, wheras the D-Ala-D-Ser variation shows low levels of resistance. The modified pepidoglycan can interact with cross-linking enzymes (PBPs), thus cell wall is successfully formed.

## Genes
EGX94_10940: D-alanine--D-alanine ligase [K01921; EC 6.3.2.4]
alr (EGX94_07260): alanine racemase [K01775; EC 5.1.1.1]
murF (EGX94_09830): UDP-N-acetylmuramoyl-tripeptide--D-alanyl-D-alanine ligase [K01929; EC 6.3.2.10]
EGX94_09835: phospho-N-acetylmuramoyl-pentapeptide-transferase [K01000; EC 2.7.8.13]
murG (EGX94_09850): undecaprenyldiphospho-muramoylpentapeptide beta-N-acetylglucosaminyltransferase [K02563; EC 2.4.1.227]
